One subsystem of AGORA2 Melainabacterium MEL A1, a genome-scale metabolic model of Melainabacterium MEL A1, version 2.01: 15 reactions and 10 genes.
Reactions are grouped by the subsystem they have in other AGORA2 strains.

reaction | equation | compartment | EC | gene rule | PMID
1-deoxy-D-xylulose 5-phosphate synthase | Glyceraldehyde 3-phosphate + H+ + Pyruvate => CO2 + 1-deoxy-D-xylulose 5-phosphate | cytoplasm | 4.1.3.37 | 6666666.50238.peg.1700 | -
1-deoxy-D-xylulose reductoisomerase, reversible | 1-deoxy-D-xylulose 5-phosphate + H+ + NADPH <=> 2-C-methyl-D-erythritol 4-phosphate + NADP+ | cytoplasm | 1.1.1.267 | 6666666.50238.peg.1297 | -
2-C-methyl-D-erythritol 4-phosphate cytidylyltransferase | 2-C-methyl-D-erythritol 4-phosphate + CTP + H+ => 4-(cytidine 5-diphospho)-2-C-methyl-D-erythritol + Diphosphate | cytoplasm | 2.7.7.60 | 6666666.50238.peg.857 | -
4-(cytidine 5-diphospho)-2-C-methyl-D-erythritol kinase | 4-(cytidine 5-diphospho)-2-C-methyl-D-erythritol + ATP => 2-phospho-4-(cytidine 5-diphospho)-2-C-methyl-D-erythritol + ADP + H+ | cytoplasm | 2.7.1.148 | 6666666.50238.peg.1270 | -
2-C-methyl-D-erythritol 2,4-cyclodiphosphate synthase | 2-phospho-4-(cytidine 5-diphospho)-2-C-methyl-D-erythritol => 2-C-methyl-D-erythritol 2,4-cyclodiphosphate + CMP | cytoplasm | 4.6.1.12 | 6666666.50238.peg.1231 | -
2C-methyl-D-erythritol 2,4 cyclodiphosphate dehydratase | 2-C-methyl-D-erythritol 2,4-cyclodiphosphate + NADH => 1-hydroxy-2-methyl-2-(E)-butenyl 4-diphosphate + H2O + NAD+ | cytoplasm | 1.17.7.1 | 6666666.50238.peg.1754 | -
1-hydroxy-2-methyl-2-(E)-butenyl 4-diphosphate reductase (dmpp) | 1-hydroxy-2-methyl-2-(E)-butenyl 4-diphosphate + H+ + NADH => Dimethylallyl diphosphate + H2O + NAD+ | cytoplasm | 1.17.1.2 | 6666666.50238.peg.818 | -
4-hydroxy-3-methylbut-2-enyl diphosphate reductase (NADP), reversible | 1-hydroxy-2-methyl-2-(E)-butenyl 4-diphosphate + H+ + NADPH <=> Dimethylallyl diphosphate + H2O + NADP+ | cytoplasm | 1.17.1.2 | 6666666.50238.peg.818 | -
1-hydroxy-2-methyl-2-(E)-butenyl 4-diphosphate reductase (ipdp) | 1-hydroxy-2-methyl-2-(E)-butenyl 4-diphosphate + H+ + NADH => H2O + Isopentenyl diphosphate + NAD+ | cytoplasm | 1.17.1.2 | 6666666.50238.peg.818 | -
geranylgeranyltranstransferase | 2-trans,6-trans,10-trans-geranylgeranyl diphosphate(3-) + Isopentenyl diphosphate => all-trans-Pentaprenyl diphosphate + Diphosphate | cytoplasm | 2.5.1.81 | 6666666.50238.peg.687 or 6666666.50238.peg.902 | -
trans-pentaprenyltranstransferase | Isopentenyl diphosphate + all-trans-Pentaprenyl diphosphate => all-trans-Hexaprenyl diphosphate + Diphosphate | cytoplasm | 2.5.1.90 | 6666666.50238.peg.687 or 6666666.50238.peg.902 | -
trans-hexaprenyltranstransferase | all-trans-Hexaprenyl diphosphate + Isopentenyl diphosphate => all-trans-Heptaprenyl diphosphate + Diphosphate | cytoplasm | 2.5.1.30 | 6666666.50238.peg.687 or 6666666.50238.peg.902 | -
all-trans-Heptaprenyltransferase | all-trans-Heptaprenyl diphosphate + Isopentenyl diphosphate => all-trans-Octaprenyl diphosphate + Diphosphate | cytoplasm | 2.5.1.90 | 6666666.50238.peg.687 or 6666666.50238.peg.902 | -
di-trans,poly-cis-Decaprenyl-diphosphate:isopentenyl-diphosphate | 7 Isopentenyl diphosphate + trans,trans,cis-Geranylgeranyl diphosphate => 7 Diphosphate + Undecaprenyl diphosphate | cytoplasm | 2.5.1.31 | 6666666.50238.peg.873 | -
isopentenyl-diphosphateNAD(P)+ oxidoreductase | 1-hydroxy-2-methyl-2-(E)-butenyl 4-diphosphate + H+ + NADPH => H2O + Isopentenyl diphosphate + NADP+ | cytoplasm | 1.17.1.2 | 6666666.50238.peg.818 | -

Genes: 6666666.50238.peg.1270, 6666666.50238.peg.818, 6666666.50238.peg.1297, 6666666.50238.peg.1700, 6666666.50238.peg.687, 6666666.50238.peg.902, 6666666.50238.peg.873, 6666666.50238.peg.1754, 6666666.50238.peg.1231, 6666666.50238.peg.857

Subsystem: Terpenoid backbone biosynthesis